A KEGG organism pathway
Organism: Gymnogyps californianus (California condor) (Eukaryotes > Animals > Birds > Accipitriformes)
The steps and any description are KEGG's general ones. This genome's genes are matched to them by orthology.

Interactions and regulation (reference wiring, genes placed by orthology):
- Key: -> activation, -| inhibition, => induced expression, =| repressed expression, --- binding, -+- dissociation, ..> indirect effect, -/- lost interaction, ... state change.
- RAB5A/RAB5C --- PIK3C3
- RAB7A/RAB7B --- RILP
- RILP --- the complex of DYNC1H1 group (DYNC1H1, DYNC2H1, DYNC1I1, DYNC1I2, DYNC1LI1, DYNC1LI2, DYNC2LI1, DYNLL1, DYNLL2, DYNLRB2, DYNLRB1, DYNLT1, DYNLT3, 127022972 [DYNLL]) + DCTN1 group (DCTN1, DCTN2, DCTN4, DCTN5, ACTR1A, ACTR10, 127029060 [DCTN2], 127029063 [DCTN2], 127029066 [DCTN2], 127029069 [DCTN2], 127015760 [DCTN6])
- the complex of DYNC1H1 group + DCTN1 group --- the complex of 127012944 [TUBA] group (127012944 [TUBA], 127012949 [TUBA], 127016297 [TUBA], 127017065 [TUBA], 127018153 [TUBA], 127019912 [TUBA], 127026170 [TUBA], 127029055 [TUBA], 127029062 [TUBA]) + TUBB6 group (TUBB6, TUBB3, TUBB1, TUBB4B, 127013060 [TUBB], 127013202 [TUBB])
- RAB7A/RAB7B --- FYCO1
- FYCO1 --- KIF5C group (KIF5C, KIF5B, KLC4, KLC1)
- KIF5C group --- the complex of 127012944 [TUBA] group + TUBB6 group
- ARL8B/ARL8A/127024807 [ARL8] --- PLEKHM2
- PLEKHM2 -> KIF5C group
- the complex of EXOC7 + EXOC2 + EXOC5 --- EXOC4
- PLEKHM2 -| RAB9A/RAB9B
- RAB9A/RAB9B -> M6PR (indirect effect)
- RAB9A/RAB9B --- GCC2
- PFN3/PFN2 -> ACTB/127020794 [ACTB_G1] (indirect effect)
- ANXA2 --- AHNAK2
- AHNAK2 --- ACTB/127020794 [ACTB_G1]
- ARHGEF26 -> RHOG/127019555 [RHOG]
- RHOG/127019555 [RHOG] -> ELMO1/ELMO2
- CDC42 -> NOD1; PAK1/PAK3 (indirect effect)
- PAK1/PAK3 -> MYO6; RAF1 (phosphorylation)
- MYO6 -> PIK3CA group (PIK3CA, PIK3CB, PIK3CD, PIK3CG, PIK3C2A, PIK3C2B, PIK3C2G) (indirect effect)
- PIK3CA group is linked to CYTH4/CYTH3/CYTH1 via Phosphatidylinositol-3,4,5-trisphosphate
- PIK3CA group is linked to SNX9 group (SNX9, SNX33, SNX18, 127028605 [SNX9_18_33]) via 1-Phosphatidyl-1D-myo-inositol 3,4-bisphosphate
- SNX9 group -> WASL; 127028709 [DNM2] (indirect effect)
- CYTH4/CYTH3/CYTH1 -> ARF6
- ARF6 -> ARF1
- ARF1 -> the complex of WASF3/127019731 [WASF3] + ABI1 + BRK1 + NCKAP1 + CYFIP2/CYFIP1
- the complex of WASF3/127019731 [WASF3] + ABI1 + BRK1 + NCKAP1 + CYFIP2/CYFIP1 -> ACTR2 group (ACTR2, ACTR3B, ACTR3, ARPC5, ARPC5L, ARPC3, ARPC1B, ARPC1A, ARPC2)
- ACTR2 group -> ACTB/127020794 [ACTB_G1]
- RAF1 -> MAP2K1/MAP2K2 (phosphorylation)
- MAP2K1/MAP2K2 -> MAPK1 (phosphorylation)
- MAPK1 -> FOS/JUN
- FOS/JUN => 127025338 [IL1B]; IL6; 127015802 [IL8] group (127015802 [IL8], 127015805 [IL8], 127016099 [IL8], 127016100 [IL8])
- NOD1 -> RIPK2/127021294 [RIPK2]
- RIPK2/127021294 [RIPK2] -> NFKB1 (indirect effect)
- NFKB1 => 127025338 [IL1B]; IL6; 127015802 [IL8] group
- RHOA -> ROCK2
- RHOA -> NOD1 (indirect effect)
- ROCK2 -> FHOD1; MYL2 group (MYL2, MYL7, MYL9, MYL10, 127013805 [MYL12], 127013806 [MYL12]) (phosphorylation)
- RAC1 -> NOD1; PAK1/PAK3 (indirect effect)
- RAC1 -> the complex of WASF3/127019731 [WASF3] + ABI1 + BRK1 + NCKAP1 + CYFIP2/CYFIP1
- HSP90AB1/HSP90AA1/HSP90B1 -> RIPK2/127021294 [RIPK2]
- CSE1L -> KPNA1/KPNA4/KPNA3
- KPNA1/KPNA4/KPNA3 -> NFKB1
- the complex of LY96 + TLR4 -> the complex of MYD88 + TIRAP
- the complex of MYD88 + TIRAP -> IRAK4
- IRAK4 -> TRAF6
- TRAF6 -> the complex of MAP3K7 + TAB1/TAB2/TAB3
- the complex of MAP3K7 + TAB1/TAB2/TAB3 -> the complex of IKBKB + CHUK; MAP2K3/MAP2K6; MAP2K4 (phosphorylation)
- the complex of IKBKB + CHUK -> NFKBIA; RPS3 (phosphorylation)
- NFKBIA -+- NFKB1
- RPS3 -> NFKB1
- MAP2K4 -> MAPK10/MAPK8/MAPK9 (phosphorylation)
- MAPK10/MAPK8/MAPK9 -> FOS/JUN (phosphorylation)
- MAP2K3/MAP2K6 -> MAPK1; MAPK11/MAPK13/MAPK14 (phosphorylation)
- MAPK11/MAPK13/MAPK14 -> FOS/JUN
- the complex of TLR2/127015580 [TLR2]/127026935 [TLR2] + 127015675 [TLR6] -> the complex of MYD88 + TIRAP
- the complex of MYD88 + TIRAP -> IRAK4
- the complex of SKP1 + FBXO22 -> NFKBIA (ubiquitination)
- TLR5 -> MYD88
- MYD88 -> IRAK4
- HRAS -> RAF1
- CTNNB1 -> TCF7 group (TCF7, TCF7L1, TCF7L2, LEF1)
- TCF7 group => MYC
- TNFRSF1A -> the complex of TRADD + TRAF2 + RIPK1 + BIRC2
- the complex of TRADD + TRAF2 + RIPK1 + BIRC2 -> the complex of MAP3K7 + TAB1/TAB2/TAB3; FADD
- FADD -> 127018346 [CASP8]/127018651 [CASP8]
- 127018346 [CASP8]/127018651 [CASP8] -> CASP3; CASP7/127025233 [CASP7]
- GAPDH -> the complex of TRADD + TRAF2 + RIPK1 + BIRC2
- RHOH/127014040 [RHOB] -> AKT3/AKT1 (indirect effect)
- AKT3/AKT1 -| CASP3 (indirect effect)
- TRAF6 -| BCL2 (indirect effect)
- TRAF6 -> BAK1 (indirect effect)
- BAK1 -> 127012820 [CYC]/127018462 [CYC] (indirect effect)
- TNFSF10 -> 127025248 [TNFRSF10A_B]
- 127025248 [TNFRSF10A_B] -> FADD
- NAIP -> NLRC4
- NLRC4 -> 127024575 [CASP1]
- 127024575 [CASP1] -> 127024575 [CASP1] (indirect effect)
- 127024575 [CASP1] -> IL18; 127025338 [IL1B]
- AKT3/AKT1 -| 127024575 [CASP1] (indirect effect)
- NLRP3 -> 127024575 [CASP1]
- RAC1 -> 127024575 [CASP1] (indirect effect)
- 127024575 [CASP1] -> 127024575 [CASP1] (indirect effect)

Genes:
- PODXL (127029405): podocalyxin isoform X1 [K06817]
- PTPRC (127019325): receptor-type tyrosine-protein phosphatase C isoform X1 [K06478; EC 3.1.3.48]
- RAB5A (127030006): ras-related protein Rab-5A [K07887]
- RAB5C (127026553): ras-related protein Rab-5C [K07889]
- PIK3C3 (127027462): phosphatidylinositol 3-kinase catalytic subunit type 3 [K00914; EC 2.7.1.137]
- RAB7A (127021612): ras-related protein Rab-7a [K07897; EC 3.6.5.2]
- RAB7B (127026172): ras-related protein Rab-7b [K07898]
- PLEKHM1 (127026409): pleckstrin homology domain-containing family M member 1 [K23282]
- VPS11 (127025878): vacuolar protein sorting-associated protein 11 homolog isoform X1 [K20179]
- VPS16 (127015569): vacuolar protein sorting-associated protein 16 homolog isoform X1 [K20180]
- VPS18 (127017098): vacuolar protein sorting-associated protein 18 homolog [K20181]
- VPS33A (127022812): vacuolar protein sorting-associated protein 33A isoform X1 [K20182]
- VPS39 (127016549): vam6/Vps39-like protein isoform X1 [K20183]
- VPS41 (127013444): vacuolar protein sorting-associated protein 41 homolog [K20184]
- RILP (127024586): rab-interacting lysosomal protein [K13883]
- DYNC1H1 (127016913): cytoplasmic dynein 1 heavy chain 1 [K10413]
- DYNC2H1 (127029942): cytoplasmic dynein 2 heavy chain 1 [K10414]
- DYNC1I1 (127012610): cytoplasmic dynein 1 intermediate chain 1 [K10415]
- DYNC1I2 (127018699): cytoplasmic dynein 1 intermediate chain 2 isoform X1 [K10415]
- DYNC1LI1 (127013438): cytoplasmic dynein 1 light intermediate chain 1 isoform X1 [K10416]
- DYNC1LI2 (127021045): cytoplasmic dynein 1 light intermediate chain 2 isoform X1 [K10416]
- DYNC2LI1 (127014609): cytoplasmic dynein 2 light intermediate chain 1 isoform X1 [K10417]
- 127022972: dynein light chain 1, cytoplasmic-like [K10418]
- DYNLL1 (127022973): dynein light chain 1, cytoplasmic [K10418]
- DYNLL2 (127024482): dynein light chain 2, cytoplasmic isoform X1 [K10418]
- DYNLRB2 (127021174): dynein light chain roadblock-type 2 [K10419]
- DYNLRB1 (127023203): dynein light chain roadblock-type 1 [K10419]
- DYNLT1 (127014786): dynein light chain Tctex-type 1 isoform X1 [K10420]
- DYNLT3 (127016389): dynein light chain Tctex-type 3 [K10420]
- DCTN1 (127015686): dynactin subunit 1 isoform X1 [K04648]
- DCTN2 (127028508): LOW QUALITY PROTEIN: dynactin subunit 2 [K10424]
- 127029060: dynactin subunit 2-like [K10424]
- 127029063: dynactin subunit 2-like [K10424]
- 127029066: dynactin subunit 2-like [K10424]
- 127029069: dynactin subunit 2-like [K10424]
- DCTN4 (127021955): dynactin subunit 4 isoform X1 [K10426]
- DCTN5 (127022296): dynactin subunit 5 [K10427]
- 127015760: dynactin subunit 6 [K10428]
- ACTR1A (127017591): alpha-centractin isoform X1 [K16575]
- ACTR10 (127017449): actin-related protein 10 [K16576]
- 127012944: tubulin alpha-4 chain [K07374]
- 127012949: tubulin alpha-4 chain-like [K07374]
- 127016297: tubulin alpha-3 chain [K07374]
- 127017065: tubulin alpha-3 chain-like isoform X1 [K07374]
- 127018153: tubulin alpha-5 chain [K07374]
- 127019912: tubulin alpha-3 chain isoform X1 [K07374]
- 127026170: tubulin alpha-8 chain [K07374]
- 127029055: tubulin alpha-8 chain-like [K07374]
- 127029062: LOW QUALITY PROTEIN: tubulin alpha chain-like [K07374]
- 127013060: tubulin beta-1 chain isoform X1 [K07375]
- 127013202: LOW QUALITY PROTEIN: tubulin beta-2 chain-like [K07375]
- TUBB6 (127013507): tubulin beta-6 chain isoform X1 [K07375]
- TUBB3 (127020947): tubulin beta-3 chain isoform X1 [K07375]
- TUBB1 (127023117): tubulin beta-1 chain isoform X1 [K07375]
- TUBB4B (127023540): tubulin beta-4B chain isoform X1 [K07375]
- FYCO1 (127013045): FYVE and coiled-coil domain-containing protein 1 isoform X1 [K21954]
- ARL8B (127021459): ADP-ribosylation factor-like protein 8B [K07955]
- 127024807: ADP-ribosylation factor-like protein 8B isoform X1 [K07955]
- ARL8A (127026224): ADP-ribosylation factor-like protein 8A [K07955]
- PLEKHM2 (127024793): pleckstrin homology domain-containing family M member 2 [K15348]
- KIF5C (127018308): LOW QUALITY PROTEIN: kinesin heavy chain [K10396; EC 5.6.1.3]
- KIF5B (127029949): kinesin-1 heavy chain [K10396; EC 5.6.1.3]
- KLC4 (127015347): kinesin light chain 4 isoform X1 [K10407]
- KLC1 (127017402): kinesin light chain 1 isoform X1 [K10407]
- ACBD3 (127015249): Golgi resident protein GCP60 [K23935]
- RHOA (127021735): transforming protein RhoA [K04513]
- M6PR (127016119): cation-dependent mannose-6-phosphate receptor [K10089]
- RAB9A (127013043): ras-related protein Rab-9A isoform X1 [K07899]
- RAB9B (127019756): ras-related protein Rab-9B [K07900]
- GCC2 (127015154): LOW QUALITY PROTEIN: GRIP and coiled-coil domain-containing protein 2 [K20282]
- PFN3 (127014065): profilin-3 [K05759]
- PFN2 (127020167): profilin-2 isoform X1 [K05759]
- EXOC7 (127023946): exocyst complex component 7 isoform X1 [K07195]
- EXOC5 (127016783): exocyst complex component 5 [K19984]
- EXOC4 (127018812): exocyst complex component 4 isoform X1 [K06111]
- EXOC2 (127013477): exocyst complex component 2 [K17637]
- 127020794: actin, cytoplasmic type 5 isoform X1 [K05692]
- ACTB (127022299): actin, cytoplasmic 1 [K05692]
- ANXA2 (127020675): annexin A2 [K17092]
- AHNAK2 (127017321): LOW QUALITY PROTEIN: protein AHNAK2 [K23934]
- RHOJ (127016412): rho-related GTP-binding protein RhoJ [K07864]
- ARHGEF26 (127020273): rho guanine nucleotide exchange factor 26 [K13744]
- 127019555: rho-related GTP-binding protein RhoG-like [K07863]
- RHOG (127027364): rho-related GTP-binding protein RhoG [K07863]
- ELMO1 (127012869): engulfment and cell motility protein 1 isoform X1 [K12366]
- ELMO2 (127023192): engulfment and cell motility protein 2 isoform X1 [K18985]
- ROCK2 (127013996): rho-associated protein kinase 2 isoform X1 [K17388; EC 2.7.11.39]
- MYL2 (127022865): myosin regulatory light chain 2, ventricular/cardiac muscle isoform isoform X1 [K10351]
- MYL7 (127028243): myosin regulatory light chain 2, atrial isoform [K12754]
- MYL9 (127023144): myosin regulatory light polypeptide 9 [K12755]
- MYL10 (127024401): myosin regulatory light chain 10 [K12756]
- 127013805: myosin regulatory light chain 2, smooth muscle minor isoform-like isoform X1 [K12757]
- 127013806: myosin regulatory light chain 2, smooth muscle minor isoform [K12757]
- FHOD1 (127021143): LOW QUALITY PROTEIN: FH1/FH2 domain-containing protein 1 [K23938]
- CDC42 (127024674): cell division control protein 42 homolog isoform X1 [K04393]
- RAC1 (127022202): ras-related C3 botulinum toxin substrate 1 isoform X1 [K04392]
- NCKAP1 (127018284): nck-associated protein 1 isoform X1 [K05750]
- CYFIP2 (127021815): cytoplasmic FMR1-interacting protein 2 isoform X1 [K05749]
- CYFIP1 (127029708): cytoplasmic FMR1-interacting protein 1 isoform X1 [K05749]
- ABI1 (127013511): abl interactor 1 isoform X1 [K23649]
- BRK1 (127021736): protein BRICK1 [K05752]
- WASF3 (127016662): actin-binding protein WASF3 isoform X1 [K06083]
- 127019731: actin-binding protein WASF3-like [K06083]
- ACTR2 (127014131): actin-related protein 2 isoform X1 [K17260]
- ACTR3B (127012803): actin-related protein 3B isoform X1 [K18584]
- ACTR3 (127018489): actin-related protein 3 [K18584]
- ARPC1B (127022328): actin-related protein 2/3 complex subunit 1B [K05757]
- ARPC1A (127022503): actin-related protein 2/3 complex subunit 1A [K05757]
- ARPC2 (127018430): actin-related protein 2/3 complex subunit 2 [K05758]
- ARPC3 (127023007): actin-related protein 2/3 complex subunit 3 [K05756]
- ARPC5 (127019330): actin-related protein 2/3 complex subunit 5 isoform X1 [K05754]
- ARPC5L (127023765): actin-related protein 2/3 complex subunit 5-like protein isoform X1 [K05754]
- PAK1 (127014044): serine/threonine-protein kinase PAK 1 [K04409; EC 2.7.11.1]
- PAK3 (127019479): serine/threonine-protein kinase PAK 3 isoform X1 [K05733; EC 2.7.11.1]
- MYO6 (127014424): LOW QUALITY PROTEIN: unconventional myosin-VI [K10358]
- PIK3CA (127020225): phosphatidylinositol 4,5-bisphosphate 3-kinase catalytic subunit alpha isoform [K00922; EC 2.7.1.153]
- PIK3CB (127020286): phosphatidylinositol 4,5-bisphosphate 3-kinase catalytic subunit beta isoform [K00922; EC 2.7.1.153]
- PIK3CD (127024702): phosphatidylinositol 4,5-bisphosphate 3-kinase catalytic subunit delta isoform [K00922; EC 2.7.1.153]
- PIK3CG (127021662): phosphatidylinositol 4,5-bisphosphate 3-kinase catalytic subunit gamma isoform isoform X1 [K21289; EC 2.7.1.153]
- PIK3C2A (127017226): phosphatidylinositol 4-phosphate 3-kinase C2 domain-containing subunit alpha [K00923; EC 2.7.1.154]
- PIK3C2B (127026152): LOW QUALITY PROTEIN: phosphatidylinositol 4-phosphate 3-kinase C2 domain-containing subunit beta [K00923; EC 2.7.1.154]
- PIK3C2G (127027512): phosphatidylinositol 3-kinase C2 domain-containing subunit gamma [K00923; EC 2.7.1.154]
- CYTH4 (127021446): cytohesin-4 [K18441]
- CYTH3 (127022325): cytohesin-3 isoform X1 [K18441]
- CYTH1 (127024077): LOW QUALITY PROTEIN: cytohesin-1 [K18441]
- ARF6 (127016955): ADP-ribosylation factor 6 [K07941]
- ARF1 (127012526): ADP-ribosylation factor 1 [K07937]
- SNX9 (127014382): sorting nexin-9 isoform X1 [K17923]
- SNX33 (127020553): LOW QUALITY PROTEIN: sorting nexin-33 [K17923]
- SNX18 (127027332): sorting nexin-18 [K17923]
- 127028605: sorting nexin-18-like isoform X1 [K17923]
- WASL (127024364): actin nucleation-promoting factor WASL [K23612]
- 127028709: dynamin-2-like [K23484; EC 3.6.5.5]
- 127015675: toll-like receptor 1 [K10169]
- 127015580: toll-like receptor 2 type-1 [K10159]
- TLR2 (127015793): LOW QUALITY PROTEIN: toll-like receptor 2 [K10159]
- 127026935: toll-like receptor 2 [K10159]
- TIRAP (127025798): toll/interleukin-1 receptor domain-containing adapter protein [K05403]
- MYD88 (127012707): myeloid differentiation primary response protein MyD88 [K04729]
- TLR4 (127023661): toll-like receptor 4 [K10160]
- LY96 (127013786): LOW QUALITY PROTEIN: lymphocyte antigen 96 [K05400]
- TLR5 (127014503): toll-like receptor 5 [K10168]
- IRAK4 (127020686): interleukin-1 receptor-associated kinase 4 [K04733; EC 2.7.11.1]
- TRAF6 (127017259): TNF receptor-associated factor 6 isoform X1 [K03175; EC 2.3.2.27]
- MAP3K7 (127014135): mitogen-activated protein kinase kinase kinase 7 isoform X1 [K04427; EC 2.7.11.25]
- TAB1 (127029449): TGF-beta-activated kinase 1 and MAP3K7-binding protein 1 isoform X1 [K04403]
- TAB2 (127014098): TGF-beta-activated kinase 1 and MAP3K7-binding protein 2 isoform X1 [K04404]
- TAB3 (127024011): TGF-beta-activated kinase 1 and MAP3K7-binding protein 3 [K12793]
- CHUK (127017902): inhibitor of nuclear factor kappa-B kinase subunit alpha [K04467; EC 2.7.11.10]
- IKBKB (127025388): inhibitor of nuclear factor kappa-B kinase subunit beta isoform X1 [K07209; EC 2.7.11.10]
- NFKBIA (127017313): NF-kappa-B inhibitor alpha [K04734]
- NFKB1 (127015466): LOW QUALITY PROTEIN: nuclear factor NF-kappa-B p105 subunit [K02580]
- NOD1 (127013395): nucleotide-binding oligomerization domain-containing protein 1 isoform X1 [K08727]
- HSP90AB1 (127014081): heat shock protein HSP 90-beta isoform X1 [K04079]
- HSP90AA1 (127016915): heat shock protein HSP 90-alpha isoform X1 [K04079]
- HSP90B1 (127029610): endoplasmin [K09487]
- RIPK2 (127013250): receptor-interacting serine/threonine-protein kinase 2 [K08846; EC 2.7.11.1]
- 127021294: receptor-interacting serine/threonine-protein kinase 2-like isoform X1 [K08846; EC 2.7.11.1]
- CSE1L (127023265): exportin-2 [K18423]
- KPNA1 (127014619): importin subunit alpha-5 [K23940]
- KPNA4 (127019882): importin subunit alpha-3 [K23583]
- KPNA3 (127029478): importin subunit alpha-4 [K23583]
- RPS3 (127014362): 40S ribosomal protein S3 [K02985]
- HRAS (127016479): GTPase HRas [K02833]
- RAF1 (127021590): RAF proto-oncogene serine/threonine-protein kinase isoform X1 [K04366; EC 2.7.11.1]
- MAP2K1 (127020580): dual specificity mitogen-activated protein kinase kinase 1 [K04368; EC 2.7.12.2]
- MAP2K2 (127025478): dual specificity mitogen-activated protein kinase kinase 2 [K04369; EC 2.7.12.2]
- MAPK1 (127022713): mitogen-activated protein kinase 1 [K04371; EC 2.7.11.24]
- MAP2K3 (127022624): dual specificity mitogen-activated protein kinase kinase 3 isoform X1 [K04432; EC 2.7.12.2]
- MAP2K6 (127023976): dual specificity mitogen-activated protein kinase kinase 6 [K04433; EC 2.7.12.2]
- MAPK11 (127022393): mitogen-activated protein kinase 11 isoform X1 [K04441; EC 2.7.11.24]
- MAPK13 (127026124): mitogen-activated protein kinase 13 isoform X1 [K04441; EC 2.7.11.24]
- MAPK14 (127026219): mitogen-activated protein kinase 14 isoform X1 [K04441; EC 2.7.11.24]
- MAP2K4 (127023978): dual specificity mitogen-activated protein kinase kinase 4 isoform X1 [K04430; EC 2.7.12.2]
- MAPK10 (127015438): mitogen-activated protein kinase 10 isoform X1 [K04440; EC 2.7.11.24]
- MAPK8 (127017578): mitogen-activated protein kinase 8 isoform X1 [K04440; EC 2.7.11.24]
- MAPK9 (127022185): mitogen-activated protein kinase 9 isoform X1 [K04440; EC 2.7.11.24]
- FOS (127017203): protein c-Fos [K04379]
- JUN (127019308): transcription factor Jun [K04448]
- 127025338: interleukin-1 beta-like [K04519]
- IL6 (127013522): interleukin-6 [K05405]
- 127015802: interleukin-8 [K10030]
- 127015805: interleukin-8-like [K10030]
- 127016099: interleukin-8-like [K10030]
- 127016100: interleukin-8-like [K10030]
- CTNNB1 (127012568): catenin beta-1 isoform X1 [K02105]
- TCF7 (127021964): transcription factor 7 [K02620]
- TCF7L1 (127025235): transcription factor 7-like 1 [K04490]
- TCF7L2 (127017519): transcription factor 7-like 2 isoform X1 [K04491]
- LEF1 (127015863): lymphoid enhancer-binding factor 1 isoform X1 [K04492]
- MYC (127013024): myc proto-oncogene protein [K04377]
- FBXO22 (127020696): F-box only protein 22 [K10302]
- SKP1 (127021889): S-phase kinase-associated protein 1 [K03094]
- TNFRSF1A (127019183): tumor necrosis factor receptor superfamily member 1A isoform X1 [K03158]
- TRAF2 (127023695): TNF receptor-associated factor 2 [K03173; EC 2.3.2.27]
- TRADD (127021183): tumor necrosis factor receptor type 1-associated DEATH domain protein [K03171]
- BIRC2 (127013187): baculoviral IAP repeat-containing protein 2 [K16060]
- RIPK1 (127012916): receptor-interacting serine/threonine-protein kinase 1 [K02861; EC 2.7.11.1]
- GAPDH (127014642): glyceraldehyde-3-phosphate dehydrogenase [K00134; EC 1.2.1.12]
- TNFSF10 (127019986): tumor necrosis factor ligand superfamily member 10 isoform X1 [K04721]
- 127025248: tumor necrosis factor receptor superfamily member 10A-like [K04722]
- FADD (127017335): FAS-associated death domain protein [K02373]
- 127018346: caspase-8-like isoform X1 [K04398; EC 3.4.22.61]
- 127018651: caspase-8-like [K04398; EC 3.4.22.61]
- BAK1 (127026190): bcl-2 homologous antagonist/killer [K14021]
- 127012820: cytochrome c [K08738]
- 127018462: cytochrome c, somatic [K08738]
- BCL2 (127013629): apoptosis regulator Bcl-2 isoform X1 [K02161]
- CASP3 (127015618): caspase-3 [K02187; EC 3.4.22.56]
- CASP7 (127017716): caspase-7 isoform X1 [K04397; EC 3.4.22.60]
- 127025233: caspase-3-like [K04397; EC 3.4.22.60]
- 127014040: rho-related GTP-binding protein RhoB isoform X1 [K07856]
- RHOH (127016290): rho-related GTP-binding protein RhoH [K07873]
- AKT3 (127014696): RAC-gamma serine/threonine-protein kinase [K04456; EC 2.7.11.1]
- AKT1 (127016681): RAC-alpha serine/threonine-protein kinase isoform X1 [K04456; EC 2.7.11.1]
- MLKL (127021269): LOW QUALITY PROTEIN: mixed lineage kinase domain-like protein [K08849; EC 2.7.11.1]
- 127027601: thioredoxin isoform X1 [K03671]
- TXN2 (127029308): thioredoxin, mitochondrial [K03671]
- NLRP3 (127020699): NACHT, LRR and PYD domains-containing protein 3 [K12800]
- NAIP (127027240): LOW QUALITY PROTEIN: baculoviral IAP repeat-containing protein 1 [K12807]
- NLRC4 (127014085): LOW QUALITY PROTEIN: NLR family CARD domain-containing protein 4 [K12805]
- 127024575: caspase-1-like [K01370; EC 3.4.22.36]
- IL18 (127025925): interleukin-18 [K05482]

The pathway described above: Salmonella infection - Gymnogyps californianus (California condor)
KEGG pathway gcl05132
Class: Human Diseases > Infectious disease: bacterial
